Protein lipoylation via endogenous pathway in Stenomitos frigidus ULC18

Class: Protein modification. Proteins placed by automatic annotation (unreviewed entries).

Sub-pathway: protein N(6)-(lipoyl)lysine from octanoyl-[acyl-carrier-protein]
Step 1 of 2: lipoyl(octanoyl) transferase (EC 2.3.1.181). Genes: lipB (C7B82_26365, A0A2T1DVZ9)
  octanoyl-[ACP] + L-lysyl-[protein] = N(6)-octanoyl-L-lysyl-[protein] + holo-[ACP] + H(+) [RHEA:17665]
Step 2 of 2: lipoyl synthase (EC 2.8.1.8). Genes: lipA (C7B82_29760, A0A2T1DTG7), lipA (C7B82_27680, A0A2T1DUS7)
  [[Fe-S] cluster scaffold protein carrying a second [4Fe-4S](2+) cluster] + N(6)-octanoyl-L-lysyl-[protein] + 2 oxidized [2Fe-2S]-[ferredoxin] + 2 S-adenosyl-L-methionine + 4 H(+) = [[Fe-S] cluster scaffold protein] + N(6)-[(R)-dihydrolipoyl]-L-lysyl-[protein] + 4 Fe(3+) + 2 hydrogen sulfide + 2 5'-deoxyadenosine + 2 L-methionine + 2 reduced [2Fe-2S]-[ferredoxin] [RHEA:16585]
